Reactions with no subsystem in Aureimonas phyllosphaerae L9 753 KACC 16231 DSM 25026
Subsystem of EMBL GEMs Aureimonas phyllosphaerae L9 753 KACC 16231 DSM 25026, a genome-scale metabolic model of Aureimonas phyllosphaerae L9 753 KACC 16231 DSM 25026. It holds 21 reactions and 12 genes.

1. Alcohol dehydrogenase (propanol), EC 1.1.1.202
   Nicotinamide adenine dinucleotide + 1-Propanol ⇌ H+ + Nicotinamide adenine dinucleotide - reduced + Propanal  (cytosol)
   Genes: WP_090962695.1

2. Arsenate reductase (thioredoxin), EC 1.20.4.4
   Arsenate + Reduced thioredoxin → Arsenite + H2O + Oxidized thioredoxin  (cytosol)
   Genes: WP_090966288.1

3. 3 hydroxyacyl CoA dehydratase  3 hydroxydodecanoyl CoA
   (S)-3-Hydroxydodecanoyl-CoA ⇌ H2O + Trans Dodec 2 enoyl CoA  (cytosol)
   Genes: WP_090965893.1

4. Glutaredoxin reductase, EC 1.8.4.2
   Glutaredoxin (oxidized) + 2 Reduced glutathione → Glutaredoxin (reduced) + Oxidized glutathione  (cytosol)
   Genes: WP_090959587.1 or WP_090963175.1 or WP_090963595.1

5. SCYSSL
   2 Reduced glutathione + S-Sulfo-L-cysteine ⇌ L-Cysteine + Oxidized glutathione + H+ + Sulfite  (cytosol)

6. Biomass reaction
   0.000215957 10-Formyltetrahydrofolate + 0.497466 L-Alanine + 0.000215957 S-Adenosyl-L-methionine + 0.286451 L-Arginine + 0.233442 L-Asparagine + 0.233442 L-Aspartate + 52.4155 ATP + 0.00504062 Calcium + 0.00504062 Chloride + 0.000557809 Coenzyme A + 9.68419e-05 Co2+ + 0.129292 CTP + 0.000686609 Cu2+ + 0.0886878 L-Cysteine + 0.0253397 DATP + 0.0261638 DCTP + 0.0261638 DGTP + 0.0253397 DTTP + 0.000215957 Flavin adenine dinucleotide oxidized + 0.00650293 Fe2+ + 0.00756142 Fe3+ + 0.254849 L-Glutamine + 0.254849 L-Glutamate + 0.59329 Glycine + 0.208303 GTP + 47.0666 H2O + 0.0917461 L-Histidine + 0.281354 L-Isoleucine + 0.189029 Potassium + 0.436303 L-Leucine + 0.332324 L-Lysine + 0.148832 L-Methionine + 0.00840103 Magnesium + 0.000215957 5,10-Methylenetetrahydrofolate + 0.000669178 Mn2+ + 9.68419e-05 Menaquinol 8 + 0.00177318 Nicotinamide adenine dinucleotide + 0.000432883 Nicotinamide adenine dinucleotide phosphate + 0.179414 L-Phenylalanine + 0.214074 L-Proline + 0.000215957 Pyridoxal 5'-phosphate + 0.000215957 Riboflavin + 0.208977 L-Serine + 0.004201 Sulfate + 0.000215957 5,6,7,8-Tetrahydrofolate + 0.000215957 Thiamine diphosphate + 0.245675 L-Threonine + 0.0550478 L-Tryptophan + 0.133541 L-Tyrosine + 0.0968419 Undecaprenyl-diphospho-N-acetylmuramoyl-(N-acetylglucosamine)-L-ala-D-glu-meso-2,6-diaminopimeloyl-D-ala-D-ala + 0.139553 UTP + 0.409798 L-Valine + 0.000330231 Zinc → 52.2462 ADP + 52.2462 H+ + 52.242 Phosphate + 0.749462 Diphosphate  (cytosol)

7. 3 hydroxyacyl CoA dehydrogenase  acetoacetyl CoA
   Acetoacetyl-CoA + H+ + Nicotinamide adenine dinucleotide - reduced ⇌ Nicotinamide adenine dinucleotide + S 3 Hydroxybutyryl CoA  (cytosol)
   Genes: WP_090962818.1

8. 3 hydroxyacyl CoA dehydratase  3 hydroxybutanoyl CoA
   S 3 Hydroxybutyryl CoA ⇌ Crotonoyl-CoA + H2O  (cytosol)
   Genes: WP_090965893.1

9. HOPNTAL3, EC 4.1.3.39
   4-Hydroxy-2-oxopentanoate → Acetaldehyde + Pyruvate  (cytosol)

10. Acetohydroxy acid isomeroreductase, EC 1.1.1.86
   (S)-2-Acetolactate + H+ + Nicotinamide adenine dinucleotide phosphate - reduced → (R)-2,3-Dihydroxy-3-methylbutanoate + Nicotinamide adenine dinucleotide phosphate  (cytosol)
   Genes: WP_090962285.1

11. 3-ketoacyl-CoA thiolase, EC 2.3.1.9
   3-Oxohexanoyl-CoA + Coenzyme A → Acetyl-CoA + Butanoyl-CoA  (cytosol)
   Genes: WP_090963992.1

12. Hydroxymethylglutaryl CoA synthase (ir), EC 2.3.3.10
   Acetoacetyl-CoA + Acetyl-CoA + H2O → Coenzyme A + H+ + Hydroxymethylglutaryl CoA  (cytosol)

13. 3-ketoacyl-CoA thiolase, EC 2.3.1.9
   3-Oxooctanoyl-CoA + Coenzyme A → Acetyl-CoA + Hexanoyl-CoA (n-C6:0CoA)  (cytosol)
   Genes: WP_090963992.1

14. 3-ketoacyl-CoA thiolase, EC 2.3.1.9
   3-Oxodecanoyl-CoA + Coenzyme A → Acetyl-CoA + Octanoyl-CoA (n-C8:0CoA)  (cytosol)
   Genes: WP_090963992.1

15. 3-ketoacyl-CoA thiolase, EC 2.3.1.9
   3-Oxododecanoyl-CoA + Coenzyme A → Acetyl-CoA + Decanoyl-CoA (n-C10:0CoA)  (cytosol)
   Genes: WP_090963992.1

16. 3-ketoacyl-CoA thiolase, EC 2.3.1.9
   3-Oxotetradecanoyl-CoA + Coenzyme A → Acetyl-CoA + Dodecanoyl-CoA (n-C12:0CoA)  (cytosol)
   Genes: WP_090963992.1

17. 3-ketoacyl-CoA thiolase, EC 2.3.1.9
   3-Oxohexadecanoyl-CoA + Coenzyme A → Acetyl-CoA + Tetradecanoyl-CoA (n-C14:0CoA)  (cytosol)
   Genes: WP_090963992.1

18. KDOCT, EC 2.7.7.38
   CTP + 3-Deoxy-D-manno-2-octulosonate → CMP-3-deoxy-D-manno-octulosonate + Diphosphate  (cytosol)

19. Phosphoglycerate kinase
   3-Phospho-D-glyceroyl phosphate + ADP ⇌ 3-Phospho-D-glycerate + ATP  (cytosol)
   Genes: WP_090958384.1

20. Phosphoglycerate mutase, EC 5.4.2.12
   3-Phospho-D-glycerate ⇌ D-Glycerate 2-phosphate  (cytosol)
   Genes: WP_090963970.1

21. Succinyldiaminopimelate transaminase, EC 2.6.1.17
   L-Glutamate + N-Succinyl-2-L-amino-6-oxoheptanedioate → 2-Oxoglutarate + N-Succinyl-LL-2,6-diaminoheptanedioate  (cytosol)
   Genes: WP_090961718.1

Genes: WP_090962695.1, WP_090966288.1, WP_090965893.1, WP_090959587.1, WP_090963175.1, WP_090963595.1, WP_090962818.1, WP_090962285.1, WP_090963992.1, WP_090958384.1, WP_090963970.1, WP_090961718.1